Spermidine biosynthesis in Vreelandella arcis

Class: Amine and polyamine biosynthesis. Proteins placed by automatic annotation (unreviewed entries).

Sub-pathway: spermidine from putrescine
Step 1 of 1: spermidine synthase (EC 2.5.1.16). Genes: speE (SAMN04487951_101267, A0A1G9XHL1)
  S-adenosyl 3-(methylsulfanyl)propylamine + putrescine = S-methyl-5'-thioadenosine + spermidine + H(+) [RHEA:12721]
